Organism: Parendozoicomonas haliclonae. Proteins placed by automatic annotation (unreviewed entries).

Member: pyruvate, water dikinase (EC 2.7.9.2). Genes: ppsA (EHSB41UT_02617, A0A1X7AKP9)
  pyruvate + ATP + H2O = phosphoenolpyruvate + AMP + phosphate + 2 H(+) [RHEA:11364]
Member: glucose-6-phosphate isomerase (EC 5.3.1.9). Genes: pgi (EHSB41UT_02551, A0A1X7AL79)
  alpha-D-glucose 6-phosphate = beta-D-fructose 6-phosphate [RHEA:11816]
Member: triose-phosphate isomerase (EC 5.3.1.1). Genes: tpiA (EHSB41UT_00040, A0A1X7ADU5)
  D-glyceraldehyde 3-phosphate = dihydroxyacetone phosphate [RHEA:18585]
Member: phosphoenolpyruvate carboxykinase (ATP) (EC 4.1.1.49). Genes: pckA (EHSB41UT_03464, A0A1X7ANH8)
  oxaloacetate + ATP = phosphoenolpyruvate + ADP + CO2 [RHEA:18617]

Pathway: gluconeogenesis (carbohydrate biosynthesis) in Parendozoicomonas haliclonae.
